Organism: Paraperlucidibaca baekdonensis. Proteins placed by automatic annotation (unreviewed entries).

Sub-pathway: (R)-pantoate from 3-methyl-2-oxobutanoate
Step 1 of 2: 3-methyl-2-oxobutanoate hydroxymethyltransferase (EC 2.1.2.11). Genes: panB (DFR26_0021, A0A3E0H8M6)
  (6R)-5,10-methylene-5,6,7,8-tetrahydrofolate + 3-methyl-2-oxobutanoate + H2O = 2-dehydropantoate + (6S)-5,6,7,8-tetrahydrofolate [RHEA:11824]
Step 2 of 2: 2-dehydropantoate 2-reductase (EC 1.1.1.169). Genes: DFR26_1840 (A0A3E0H362)
  (R)-pantoate + NADP(+) = 2-dehydropantoate + NADPH + H(+) [RHEA:16233]

Sub-pathway: beta-alanine from L-aspartate
Step 1 of 1: aspartate 1-decarboxylase (EC 4.1.1.11). Genes: panD (DFR26_0023, A0A3E0H9H4)
  L-aspartate + H(+) = beta-alanine + CO2 [RHEA:19497]

Sub-pathway: (R)-pantothenate from (R)-pantoate and beta-alanine
Step 1 of 1: pantoate--beta-alanine ligase (AMP-forming) (EC 6.3.2.1). Genes: panC (DFR26_0022, A0A3E0H7V5)
  (R)-pantoate + beta-alanine + ATP = (R)-pantothenate + AMP + diphosphate + H(+) [RHEA:10912]

Pathway: (R)-pantothenate biosynthesis (cofactor biosynthesis) in Paraperlucidibaca baekdonensis.
